FMN biosynthesis in Plasmodium berghei ANKA

Class: Cofactor biosynthesis. Proteins placed by automatic annotation (unreviewed entries).

Other members. Genes: PBANKA_1135400 (A0A509APG7)
